Glutathione metabolism in Rhizobium pisi

Class: Sulfur metabolism. Proteins placed by automatic annotation (unreviewed entries).

Member: gamma-glutamyltransferase (EC 2.3.2.2); glutathione gamma-glutamate hydrolase (EC 3.4.19.13). Genes: FHS26_003641 (A0A427MX69)
  an N-terminal (5-L-glutamyl)-[peptide] + an alpha-amino acid = 5-L-glutamyl amino acid + an N-terminal L-alpha-aminoacyl-[peptide] [RHEA:23904]
  glutathione + H2O = L-cysteinylglycine + L-glutamate [RHEA:28807]
  an S-substituted glutathione + H2O = an S-substituted L-cysteinylglycine + L-glutamate [RHEA:59468]
Member: gamma-glutamyltransferase (EC 2.3.2.2); glutathione gamma-glutamate hydrolase (EC 3.4.19.13). Genes: FHS26_006179 (A0A7W5BSL9)
  an N-terminal (5-L-glutamyl)-[peptide] + an alpha-amino acid = 5-L-glutamyl amino acid + an N-terminal L-alpha-aminoacyl-[peptide] [RHEA:23904]
  an S-substituted glutathione + H2O = an S-substituted L-cysteinylglycine + L-glutamate [RHEA:59468]
  glutathione + H2O = L-cysteinylglycine + L-glutamate [RHEA:28807]
Member: glutathione gamma-glutamate hydrolase (EC 3.4.19.13); gamma-glutamyltransferase (EC 2.3.2.2). Genes: FHS26_004218 (A0A427MGQ0)
  glutathione + H2O = L-cysteinylglycine + L-glutamate [RHEA:28807]
  an N-terminal (5-L-glutamyl)-[peptide] + an alpha-amino acid = 5-L-glutamyl amino acid + an N-terminal L-alpha-aminoacyl-[peptide] [RHEA:23904]
  an S-substituted glutathione + H2O = an S-substituted L-cysteinylglycine + L-glutamate [RHEA:59468]
